Riboflavin biosynthesis in Halopiger aswanensis

Class: Cofactor biosynthesis. Proteins placed by automatic annotation (unreviewed entries).

Sub-pathway: 2-hydroxy-3-oxobutyl phosphate from D-ribulose 5-phosphate
Step 1 of 1: 3,4-dihydroxy-2-butanone-4-phosphate synthase (EC 4.1.99.12). Genes: ATJ93_1128 (A0A419WRM9)
  D-ribulose 5-phosphate = (2S)-2-hydroxy-3-oxobutyl phosphate + formate + H(+) [RHEA:18457]

Sub-pathway: riboflavin from 2-hydroxy-3-oxobutyl phosphate and 5-amino-6-(D-ribitylamino)uracil
Step 1 of 2: 6,7-dimethyl-8-ribityllumazine synthase (EC 2.5.1.78). Genes: ribH (ATJ93_2339, A0A3R7DDG7)
  (2S)-2-hydroxy-3-oxobutyl phosphate + 5-amino-6-(D-ribitylamino)uracil = 6,7-dimethyl-8-(1-D-ribityl)lumazine + phosphate + 2 H2O + H(+) [RHEA:26152]

Not placed at a step:
Member: 2,5-diamino-6-(ribosylamino)-4(3H)-pyrimidinone 5'-phosphate reductase (EC 1.1.1.302). Genes: ATJ93_0583 (A0A419WQA6)
  2,5-diamino-6-(1-D-ribitylamino)pyrimidin-4(3H)-one 5'-phosphate + NAD(+) = 2,5-diamino-6-(1-D-ribosylamino)pyrimidin-4(3H)-one 5'-phosphate + NADH + H(+) [RHEA:27274]
  2,5-diamino-6-(1-D-ribitylamino)pyrimidin-4(3H)-one 5'-phosphate + NADP(+) = 2,5-diamino-6-(1-D-ribosylamino)pyrimidin-4(3H)-one 5'-phosphate + NADPH + H(+) [RHEA:27278]
